GMP biosynthesis in Paenibacillus algicola

Class: Purine metabolism. Proteins placed by automatic annotation (unreviewed entries).

Sub-pathway: GMP from XMP (L-Gln route)
Step 1 of 1: GMP synthase (glutamine-hydrolyzing) (EC 6.3.5.2). Genes: guaA (E6C60_0659, A0A4P8XJ63)
  XMP + L-glutamine + ATP + H2O = GMP + L-glutamate + AMP + diphosphate + 2 H(+) [RHEA:11680]
